# Pentose and glucuronate interconversions - Anaerocolumna sedimenticola
KEGG pathway anr00040
Organism: Anaerocolumna sedimenticola (Prokaryotes > Bacteria > Clostridia > Anaerocolumna)
Genes are placed on KEGG's reference pathway by orthology. The organism may not use every step.
Class: Metabolism > Carbohydrate metabolism

[Glucuronate degradation, glucuronate => pyruvate + glyceraldehyde-3P (module M00061, complete in this genome)]
1) D-Glucuronate <=> D-Fructuronate (R01482, EC 5.3.1.12). Catalysed by glucuronate isomerase: uxaC (Ana3638_16450).
2) D-Fructuronate <=> D-Mannonate. D-Mannonate + NAD+ <=> D-Fructuronate + NADH + H+ (R02454, EC 1.1.1.57). Catalysed by fructuronate reductase: Ana3638_18720.
3) D-Mannonate <=> 2-Dehydro-3-deoxy-D-gluconate. D-Mannonate <=> 2-Dehydro-3-deoxy-D-gluconate + H2O (R05606, EC 4.2.1.8). Catalysed by mannonate dehydratase: uxuA (Ana3638_18725).
4) 2-Dehydro-3-deoxy-D-gluconate <=> 2-Dehydro-3-deoxy-6-phospho-D-gluconate. ATP + 2-Dehydro-3-deoxy-D-gluconate <=> ADP + 2-Dehydro-3-deoxy-6-phospho-D-gluconate (R01541, EC 2.7.1.45). Catalysed by 2-dehydro-3-deoxygluconokinase: Ana3638_04960, Ana3638_15255.
5) 2-Dehydro-3-deoxy-6-phospho-D-gluconate <=> Pyruvate + D-Glyceraldehyde 3-phosphate. 2-Dehydro-3-deoxy-6-phospho-D-gluconate <=> D-Glyceraldehyde 3-phosphate + Pyruvate (R05605, EC 4.1.2.14). Catalysed by 2-dehydro-3-deoxyphosphogluconate aldolase / (4S)-4-hydroxy-2-oxoglutarate aldolase: eda (Ana3638_04965), eda (Ana3638_15250).

[Galacturonate degradation, bacteria, galacturonate => pyruvate + glyceraldehyde-3P (module M00631, complete in this genome)]
1) D-Galacturonate <=> D-Tagaturonate (R01983, EC 5.3.1.12). Catalysed by glucuronate isomerase: uxaC.
2) D-Tagaturonate => D-Altronate. D-Altronate + NAD+ <=> D-Tagaturonate + NADH + H+ (R02555, EC 1.1.1.58). Catalysed by tagaturonate reductase: Ana3638_16460.
3) D-Altronate => 2-Dehydro-3-deoxy-D-gluconate. D-Altronate <=> 2-Dehydro-3-deoxy-D-gluconate + H2O (R01540, EC 4.2.1.7). Catalysed by altronate hydrolase: Ana3638_16465.
4) 2-Dehydro-3-deoxy-D-gluconate <=> 2-Dehydro-3-deoxy-6-phospho-D-gluconate. Reaction R01541 (Ana3638_04960, Ana3638_15255), as in step 4 of module M00061.
5) 2-Dehydro-3-deoxy-6-phospho-D-gluconate <=> Pyruvate + D-Glyceraldehyde 3-phosphate. Reaction R05605 (eda), as in step 5 of module M00061.

[Further reactions]
UDP-glucose <=> UDP-glucuronate. UDP-glucose + H2O + 2 NAD+ <=> UDP-glucuronate + 2 NADH + 2 H+ (R00286, EC 1.1.1.22). Catalysed by UDPglucose 6-dehydrogenase: Ana3638_07880.
D-Glucuronate <=> L-Gulonate. L-Gulonate + NADP+ <=> D-Glucuronate + NADPH + H+ (R01481, EC 1.1.1.2). Catalysed by alcohol dehydrogenase (NADP+): Ana3638_08815.
Xylitol <=> D-Xylulose. Xylitol + NAD+ <=> D-Xylulose + NADH + H+ (R01896, EC 1.1.1.14). Catalysed by L-iditol 2-dehydrogenase: Ana3638_08805, Ana3638_10830, Ana3638_13310, Ana3638_14580.
D-Xylulose <=> D-Xylulose 5-phosphate. ATP + D-Xylulose <=> ADP + D-Xylulose 5-phosphate (R01639, EC 2.7.1.17). Catalysed by xylulokinase: xylB (Ana3638_01600), xylB (Ana3638_08800), Ana3638_22850.
L-Xylulose <=> L-Xylulose 1-phosphate. ATP + L-Xylulose <=> ADP + L-Xylulose 1-phosphate (R01902, EC 2.7.1.5). Catalysed by rhamnulokinase: Ana3638_18005.
L-Xylulose 1-phosphate <=> Glycerone phosphate + Glycolaldehyde (R01785, EC 4.1.2.19). Catalysed by rhamnulose-1-phosphate aldolase: rhaD (Ana3638_22425).
D-Xylose <=> D-Xylulose (R01432, EC 5.3.1.5). Catalysed by xylose isomerase: xylA (Ana3638_01605), Ana3638_10145.
D-Xylulose <=> D-Lyxose (R01898, EC 5.3.1.15). Catalysed by D-lyxose ketol-isomerase: Ana3638_10135, Ana3638_17610.
5-Dehydro-4-deoxy-D-glucuronate <=> (4S)-4,6-Dihydroxy-2,5-dioxohexanoate (R04383, EC 5.3.1.17). Catalysed by 4-deoxy-L-threo-5-hexosulose-uronate ketol-isomerase: kduI (Ana3638_13235).
D-Ribulose 5-phosphate <=> D-Xylulose 5-phosphate (R01529, EC 5.1.3.1). Catalysed by ribulose-phosphate 3-epimerase: Ana3638_15690.
D-Arabinose <=> D-Ribulose (R01577, EC 5.3.1.3). Catalysed by L-fucose/D-arabinose isomerase: Ana3638_18010.
D-Ribulose <=> D-Ribulose 5-phosphate. ATP + D-Ribulose <=> ADP + D-Ribulose 5-phosphate (R01526, EC 2.7.1.16). Catalysed by L-ribulokinase: araB (Ana3638_23180).
D-Ribulose 1-phosphate <=> Glycerone phosphate + Glycolaldehyde (R12696, EC 4.1.2.17). Catalysed by L-fuculose-phosphate aldolase: Ana3638_14565.
L-Arabinose <=> L-Ribulose (R01761, EC 5.3.1.4). Catalysed by L-arabinose isomerase: araA (Ana3638_05545), Ana3638_10875.
L-Ribulose <=> L-Ribulose 5-phosphate. ATP + L-Ribulose <=> ADP + L-Ribulose 5-phosphate (R02439, EC 2.7.1.16). Catalysed by L-ribulokinase: araB.
L-Ribulose 5-phosphate <=> D-Xylulose 5-phosphate (R05850, EC 5.1.3.4). Catalysed by L-ribulose-5-phosphate 4-epimerase: araD (Ana3638_05540).

[Modules complete in this genome]
Glucuronate degradation, glucuronate => pyruvate + glyceraldehyde-3P (M00061)
Galacturonate degradation, bacteria, galacturonate => pyruvate + glyceraldehyde-3P (M00631)
